# Prkag2
Organism: Mus musculus (translated from human by orthology)
Identifier: Q91WG5
Protein name: 5'-AMP-activated protein kinase subunit gamma-2

Regulation collected from pathway and interaction resources:
- Camkk2 (Calcium/calmodulin-dependent protein kinase kinase 2) activates Prkag2 [ACSN, KEGG, Wang; PMID 15509864, 15980064, 16054095, 16054096, 17244528, 18692468, 19197243]
- Map3k7 (Mitogen-activated protein kinase kinase kinase 7) activates Prkag2 [ACSN, KEGG; PMID 15509864, 15980064, 16054095, 16054096, 17244528, 18692468, 19197243]
- Stk11 (Serine/threonine-protein kinase STK11) activates Prkag2 [ACSN, KEGG, Wang; PMID 15509864, 19197243, 20160076, 8910387]
- Mapk14 (Mitogen-activated protein kinase 14) inhibits Prkag2 [ACSN, ELM; PMID 15649893, 26538579]
- Atm (Serine-protein kinase ATM) acts on Prkag2 [SPIKE; PMID 17525332]
- Tp53 (Cellular tumor antigen p53) acts on Prkag2 [ACSN; PMID 17409411]
- Signalling regulators without a cited paper, each activates Prkag2: Camkk1, Lep, Lepr [Wang]; Gnb5, Nr2c2, Sesn3 [KEGG]
- Signalling regulators without a cited paper, each inhibits Prkag2: Cidea [KEGG]
- Esr1 (Estrogen receptor) regulates transcription of Prkag2 [HTRIdb, PAZAR, ReMap, DoRothEA confidence B; PMID 18414489]
- Binding partners, no direction known: Plin1 [KEGG]; Prkaa2 [HINT, Wang; PMID 20562859, 32707033, 33961781]; Prkab1 [HINT, HPRD, Lit-BM-17, Wang; PMID 10698692, 20562859, 32707033, 33961781, 26186194]; Prkab2 [HINT, HPRD, Lit-BM-17, Wang; PMID 10698692, 20562859, 32707033, 33961781, 26186194]; Prkag1 [HINT, HPRD, SPIKE, Wang; PMID 10698692, 20562859, 16189514]